Oryzalexin A-F biosynthesis

Organism: Daucus carota
Source: Plant Reactome R-DCA-1119371; GO: diterpene phytoalexin biosynthetic process (GO:0051502)

Inferred computationally, by protein orthology, from the curated rice pathway; names of forms and residue numbers follow that pathway's proteins.

Part of: Secondary metabolism

Steps:

Step 1. ent-sandaracopimaradiene synthase
Equation: ent-copalyl diphosphate -> ent-sandaracopimaradiene + PPi
Takes place in: plastid stroma
Catalysed by: Homologues of ent-sandaracopimaradiene synthase (LOC_OS12G30824.1), carbon-oxygen lyase activity, acting on phosphates (EC 4.2.3)
Where:
  ent-copalyl diphosphate = 5beta,9alpha,10alpha-labda-8(20),13-dien-15-yl diphosphate
  ent-sandaracopimaradiene = ent-sandaracopimara-8(14),15-diene
  Homologues of ent-sandaracopimaradiene synthase (LOC_OS12G30824.1) = any of LOC108222343, LOC108219753

Members (2): LOC108219753, LOC108222343